One subsystem of 13616 (GEMsforTrophicLevels), a genome-scale metabolic model of Monodelphis domestica: 76 reactions and 64 genes.

1. HMR_0453, EC 1.1.1.1, 1.1.1.2, 1.1.1.21, 1.1.1.72
   glyceraldehyde + H+ + NADPH <=> glycerol + NADP+  (cytosol)
   Genes: AKR1A1 or AKR1B1 or LOC100015858 or LOC100015889 or ENSMODG00000025138 or ENSMODG00000048274
   Evidence: PMID 11716357, 6753936, 6815419, 8916913, 9693960

2. HMR_0456, EC 1.2.1.3
   glyceraldehyde + H2O + NAD+ => glycerate + 2 H+ + NADH  (cytosol)
   Genes: ENSMODG00000000455 or ALDH7A1 or ALDH9A1 or ALDH3A2 or ALDH2 or ALDH1B1
   Evidence: PMID 12705826, 170276, 6189823, 6285247, 8155713

3. HMR_0458, EC 1.1.1.1, 1.1.1.2, 1.1.1.21, 1.1.1.72
   glycerol + NADP+ => glyceraldehyde + H+ + NADPH  (mitochondria)
   Genes: AKR1A1 or AKR1B1 or LOC100015858 or LOC100015889 or ENSMODG00000025138 or ENSMODG00000048274
   Evidence: PMID 11716357, 6753936, 6815419, 8916913, 9693960

4. HMR_0459, EC 1.2.1.3
   glyceraldehyde + H2O + NAD+ => glycerate + 2 H+ + NADH  (mitochondria)
   Genes: ENSMODG00000000455 or ALDH7A1 or ALDH9A1 or ALDH3A2 or ALDH2 or ALDH1B1
   Evidence: PMID 12705826, 170276, 6189823, 6285247, 8155713

5. HMR_0463, EC 3.1.1.4
   H2O + PC-LD pool => 2-lysolecithin pool + H+ + fatty acid pool  (endoplasmic reticulum)
   Genes: PLA2G12B or PLA2G1B or PLA2G10 or PLA2G12A or PLA2G3 or PLA2G4A or ENSMODG00000013311 or LOC100029998 or PLB1 or ENSMODG00000015910 or PLA2G2F or PLA2G4D or PLA2G4E or PLA2G6 or ENSMODG00000023685 or ENSMODG00000023936 or ENSMODG00000025569 or PLA2G2D or PLA2G2C or ENSMODG00000044194
   Evidence: PMID 11275266, 14744027, 7356635

6. HMR_0486, EC 2.3.1.15
   lauroyl-CoA + sn-glycerol-3-phosphate => 1-acylglycerol-3P-laur + CoA  (cytosol)
   Genes: GPAT2 or GPAM or GPAT4 or GPAT3
   Evidence: PMID 12573444, 17170135, 17389595

7. HMR_0487, EC 2.3.1.15
   sn-glycerol-3-phosphate + tridecanoyl-CoA => 1-acylglycerol-3P-tridec + CoA  (cytosol)
   Genes: GPAT2 or GPAM or GPAT4 or GPAT3
   Evidence: PMID 12573444, 17170135, 17389595

8. HMR_0488, EC 2.3.1.15
   myristoyl-CoA + sn-glycerol-3-phosphate => 1-acylglycerol-3P-myrist + CoA  (cytosol)
   Genes: GPAT2 or GPAM or GPAT4 or GPAT3
   Evidence: PMID 12573444, 17170135, 17389595

9. HMR_0489, EC 2.3.1.15
   (9E)-tetradecenoyl-CoA + sn-glycerol-3-phosphate => 1-acylglycerol-3P-9-tetrade + CoA  (cytosol)
   Genes: GPAT2 or GPAM or GPAT4 or GPAT3
   Evidence: PMID 12573444, 17170135, 17389595

10. HMR_0490, EC 2.3.1.15
   (7Z)-tetradecenoyl-CoA + sn-glycerol-3-phosphate => 1-acylglycerol-3P-7-tetrade + CoA  (cytosol)
   Genes: GPAT2 or GPAM or GPAT4 or GPAT3
   Evidence: PMID 12573444, 17170135, 17389595

11. HMR_0491, EC 2.3.1.15
   5-tetradecenoyl-CoA + sn-glycerol-3-phosphate => 1-acylglycerol-3P-5-tetrade + CoA  (cytosol)
   Genes: GPAT2 or GPAM or GPAT4 or GPAT3
   Evidence: PMID 12573444, 17170135, 17389595

12. HMR_0492, EC 2.3.1.15
   pentadecanoyl-CoA + sn-glycerol-3-phosphate => 1-acylglycerol-3P-pentade + CoA  (cytosol)
   Genes: GPAT2 or GPAM or GPAT4 or GPAT3
   Evidence: PMID 12573444, 17170135, 17389595

13. HMR_0493, EC 2.3.1.15
   palmitoyl-CoA + sn-glycerol-3-phosphate => 1-acylglycerol-3P-palm + CoA  (cytosol)
   Genes: GPAT2 or GPAM or GPAT4 or GPAT3
   Evidence: PMID 12573444, 17170135, 17389595

14. HMR_0494, EC 2.3.1.15
   palmitoleoyl-CoA + sn-glycerol-3-phosphate => 1-acylglycerol-3P-palmn + CoA  (cytosol)
   Genes: GPAT2 or GPAM or GPAT4 or GPAT3
   Evidence: PMID 12573444, 17170135, 17389595

15. HMR_0495, EC 2.3.1.15
   7-hexadecenoyl-CoA + sn-glycerol-3-phosphate => 1-acylglycerol-3P-7-hexade + CoA  (cytosol)
   Genes: GPAT2 or GPAM or GPAT4 or GPAT3
   Evidence: PMID 12573444, 17170135, 17389595

16. HMR_0496, EC 2.3.1.15
   heptadecanoyl-CoA + sn-glycerol-3-phosphate => 1-acylglycerol-3P-heptade + CoA  (cytosol)
   Genes: GPAT2 or GPAM or GPAT4 or GPAT3
   Evidence: PMID 12573444, 17170135, 17389595

17. HMR_0497, EC 2.3.1.15
   (10Z)-heptadecenoyl-CoA + sn-glycerol-3-phosphate => 1-acylglycerol-3P-10-heptade + CoA  (cytosol)
   Genes: GPAT2 or GPAM or GPAT4 or GPAT3
   Evidence: PMID 12573444, 17170135, 17389595

18. HMR_0498, EC 2.3.1.15
   9-heptadecenoyl-CoA + sn-glycerol-3-phosphate => 1-acylglycerol-3P-9-heptade + CoA  (cytosol)
   Genes: GPAT2 or GPAM or GPAT4 or GPAT3
   Evidence: PMID 12573444, 17170135, 17389595

19. HMR_0499, EC 2.3.1.15
   sn-glycerol-3-phosphate + stearoyl-CoA => 1-acylglycerol-3P-stea + CoA  (cytosol)
   Genes: GPAT2 or GPAM or GPAT4 or GPAT3
   Evidence: PMID 12573444, 17170135, 17389595

20. HMR_0500, EC 2.3.1.15
   (13Z)-octadecenoyl-CoA + sn-glycerol-3-phosphate => 1-acylglycerol-3P-13-octade + CoA  (cytosol)
   Genes: GPAT2 or GPAM or GPAT4 or GPAT3
   Evidence: PMID 12573444, 17170135, 17389595

21. HMR_0501, EC 2.3.1.15
   cis-vaccenoyl-CoA + sn-glycerol-3-phosphate => 1-acylglycerol-3P-cis-vac + CoA  (cytosol)
   Genes: GPAT2 or GPAM or GPAT4 or GPAT3
   Evidence: PMID 12573444, 17170135, 17389595

22. HMR_0502, EC 2.3.1.15
   oleoyl-CoA + sn-glycerol-3-phosphate => 1-acylglycerol-3P-ol + CoA  (cytosol)
   Genes: GPAT2 or GPAM or GPAT4 or GPAT3
   Evidence: PMID 12573444, 17170135, 17389595

23. HMR_0503, EC 2.3.1.15
   (9E)-octadecenoyl-CoA + sn-glycerol-3-phosphate => 1-acylglycerol-3P-9-octade + CoA  (cytosol)
   Genes: GPAT2 or GPAM or GPAT4 or GPAT3
   Evidence: PMID 12573444, 17170135, 17389595

24. HMR_0504, EC 2.3.1.15
   (7Z)-octadecenoyl-CoA + sn-glycerol-3-phosphate => 1-acylglycerol-3P-7-octade + CoA  (cytosol)
   Genes: GPAT2 or GPAM or GPAT4 or GPAT3
   Evidence: PMID 12573444, 17170135, 17389595

25. HMR_0505, EC 2.3.1.15
   (6Z,9Z)-octadecadienoyl-CoA + sn-glycerol-3-phosphate => 1-acylglycerol-3P-6,9-octa + CoA  (cytosol)
   Genes: GPAT2 or GPAM or GPAT4 or GPAT3
   Evidence: PMID 12573444, 17170135, 17389595

26. HMR_0506, EC 2.3.1.15
   nonadecanoyl-CoA + sn-glycerol-3-phosphate => 1-acylglycerol-3P-nanode + CoA  (cytosol)
   Genes: GPAT2 or GPAM or GPAT4 or GPAT3

27. HMR_0507, EC 2.3.1.15
   eicosanoyl-CoA + sn-glycerol-3-phosphate => 1-acylglycerol-3P-eico + CoA  (cytosol)
   Genes: GPAT2 or GPAM or GPAT4 or GPAT3
   Evidence: PMID 12573444, 17170135, 17389595

28. HMR_0508, EC 2.3.1.15
   (13Z)-eicosenoyl-CoA + sn-glycerol-3-phosphate => 1-acylglycerol-3P-13-eicose + CoA  (cytosol)
   Genes: GPAT2 or GPAM or GPAT4 or GPAT3
   Evidence: PMID 12573444, 17170135, 17389595

29. HMR_0509, EC 2.3.1.15
   (11Z)-eicosenoyl-CoA + sn-glycerol-3-phosphate => 1-acylglycerol-3P-11-eico + CoA  (cytosol)
   Genes: GPAT2 or GPAM or GPAT4 or GPAT3
   Evidence: PMID 12573444, 17170135, 17389595

30. HMR_0510, EC 2.3.1.15
   9-eicosenoyl-CoA + sn-glycerol-3-phosphate => 1-acylglycerol-3P-9-eicose + CoA  (cytosol)
   Genes: GPAT2 or GPAM or GPAT4 or GPAT3
   Evidence: PMID 12573444, 17170135, 17389595

31. HMR_0511, EC 2.3.1.15
   (8Z,11Z)-eicosadienoyl-CoA + sn-glycerol-3-phosphate => 1-acylglycerol-3P-8,11-eico + CoA  (cytosol)
   Genes: GPAT2 or GPAM or GPAT4 or GPAT3
   Evidence: PMID 12573444, 17170135, 17389595

32. HMR_0512, EC 2.3.1.15
   (5Z,8Z,11Z)-eicosatrienoyl-CoA + sn-glycerol-3-phosphate => 1-acylglycerol-3P-5,8,11-eico + CoA  (cytosol)
   Genes: GPAT2 or GPAM or GPAT4 or GPAT3
   Evidence: PMID 12573444, 17170135, 17389595

33. HMR_0513, EC 2.3.1.15
   heneicosanoyl-CoA + sn-glycerol-3-phosphate => 1-acylglycerol-3P-heneico + CoA  (cytosol)
   Genes: GPAT2 or GPAM or GPAT4 or GPAT3

34. HMR_0514, EC 2.3.1.15
   docosanoyl-CoA + sn-glycerol-3-phosphate => 1-acylglycerol-3P-docosa + CoA  (cytosol)
   Genes: GPAT2 or GPAM or GPAT4 or GPAT3
   Evidence: PMID 12573444, 17170135, 17389595

35. HMR_0515, EC 2.3.1.15
   (13Z)-docosenoyl-CoA + sn-glycerol-3-phosphate => 1-acylglycerol-3P-13-docose + CoA  (cytosol)
   Genes: GPAT2 or GPAM or GPAT4 or GPAT3
   Evidence: PMID 12573444, 17170135, 17389595

36. HMR_0516, EC 2.3.1.15
   (11Z)-docosenoyl-CoA + sn-glycerol-3-phosphate => 1-acylglycerol-3P-11-docose + CoA  (cytosol)
   Genes: GPAT2 or GPAM or GPAT4 or GPAT3
   Evidence: PMID 12573444, 17170135, 17389595

37. HMR_0517, EC 2.3.1.15
   sn-glycerol-3-phosphate + tricosanoyl-CoA => 1-acylglycerol-3P-trico + CoA  (cytosol)
   Genes: GPAT2 or GPAM or GPAT4 or GPAT3
   Evidence: PMID 12573444, 17170135, 17389595

38. HMR_0518, EC 2.3.1.15
   sn-glycerol-3-phosphate + tetracosanoyl-CoA => 1-acylglycerol-3P-tetraco + CoA  (cytosol)
   Genes: GPAT2 or GPAM or GPAT4 or GPAT3
   Evidence: PMID 12573444, 17170135, 17389595

39. HMR_0519, EC 2.3.1.15
   (15Z)-tetracosenoyl-CoA + sn-glycerol-3-phosphate => 1-acylglycerol-3P-15-tetra + CoA  (cytosol)
   Genes: GPAT2 or GPAM or GPAT4 or GPAT3
   Evidence: PMID 12573444, 17170135, 17389595

40. HMR_0520, EC 2.3.1.15
   hexacosanoyl-CoA + sn-glycerol-3-phosphate => 1-acylglycerol-3P-hexacosa + CoA  (cytosol)
   Genes: GPAT2 or GPAM or GPAT4 or GPAT3
   Evidence: PMID 12573444, 17170135, 17389595

41. HMR_0521, EC 2.3.1.15
   hexacosenoyl-CoA + sn-glycerol-3-phosphate => 1-acylglycerol-3P-hexecose + CoA  (cytosol)
   Genes: GPAT2 or GPAM or GPAT4 or GPAT3
   Evidence: PMID 12573444, 17170135, 17389595

42. HMR_0522, EC 2.3.1.15
   linolenoyl-CoA + sn-glycerol-3-phosphate => 1-acylglycerol-3P-linolen + CoA  (cytosol)
   Genes: GPAT2 or GPAM or GPAT4 or GPAT3
   Evidence: PMID 12573444, 17170135, 17389595

43. HMR_0523, EC 2.3.1.15
   (6Z,9Z,12Z,15Z)-octadecatetraenoyl-CoA + sn-glycerol-3-phosphate => 1-acylglycerol-3P-6,9,12,15-octa + CoA  (cytosol)
   Genes: GPAT2 or GPAM or GPAT4 or GPAT3
   Evidence: PMID 12573444, 17170135, 17389595

44. HMR_0524, EC 2.3.1.15
   (8Z,11Z,14Z,17Z)-eicosatetraenoyl-CoA + sn-glycerol-3-phosphate => 1-acylglycerol-3P-8,11,14,17-eico + CoA  (cytosol)
   Genes: GPAT2 or GPAM or GPAT4 or GPAT3
   Evidence: PMID 12573444, 17170135, 17389595

45. HMR_0525, EC 2.3.1.15
   (5Z,8Z,11Z,14Z,17Z)-eicosapentaenoyl-CoA + sn-glycerol-3-phosphate => 1-acylglycerol-3P-5,8,11,14,17-eico + CoA  (cytosol)
   Genes: GPAT2 or GPAM or GPAT4 or GPAT3
   Evidence: PMID 12573444, 17170135, 17389595

46. HMR_0526, EC 2.3.1.15
   (7Z,10Z,13Z,16Z,19Z)-docosapentaenoyl-CoA + sn-glycerol-3-phosphate => 1-acylglycerol-3P-7,10,13,16,19-docosa + CoA  (cytosol)
   Genes: GPAT2 or GPAM or GPAT4 or GPAT3
   Evidence: PMID 12573444, 17170135, 17389595

47. HMR_0527, EC 2.3.1.15
   (9Z,12Z,15Z,18Z,21Z)-tetracosapentaenoyl-CoA + sn-glycerol-3-phosphate => 1-acylglycerol-3P-9,12,15,18,21-tetra + CoA  (cytosol)
   Genes: GPAT2 or GPAM or GPAT4 or GPAT3
   Evidence: PMID 12573444, 17170135, 17389595

48. HMR_0528, EC 2.3.1.15
   (6Z,9Z,12Z,15Z,18Z,21Z)-tetracosahexaenoyl-CoA + sn-glycerol-3-phosphate => 1-acylglycerol-3P-6,9,12,15,18,21-tetra + CoA  (cytosol)
   Genes: GPAT2 or GPAM or GPAT4 or GPAT3
   Evidence: PMID 12573444, 17170135, 17389595

49. HMR_0529, EC 2.3.1.15
   (4Z,7Z,10Z,13Z,16Z,19Z)-docosahexaenoyl-CoA + sn-glycerol-3-phosphate => 1-acylglycerol-3P-4,7,10,13,16,19-doco + CoA  (cytosol)
   Genes: GPAT2 or GPAM or GPAT4 or GPAT3
   Evidence: PMID 12573444, 17170135, 17389595

50. HMR_0530, EC 2.3.1.15
   (11Z,14Z,17Z)-eicosatrienoyl-CoA + sn-glycerol-3-phosphate => 1-acylglycerol-3P-11,14,17-eico + CoA  (cytosol)
   Genes: GPAT2 or GPAM or GPAT4 or GPAT3
   Evidence: PMID 12573444, 17170135, 17389595

51. HMR_0531, EC 2.3.1.15
   13,16,19-docosatrienoyl-CoA + sn-glycerol-3-phosphate => 1-acylglycerol-3P-13,16,19-doco + CoA  (cytosol)
   Genes: GPAT2 or GPAM or GPAT4 or GPAT3
   Evidence: PMID 12573444, 17170135, 17389595

52. HMR_0532, EC 2.3.1.15
   10,13,16,19-docosatetraenoyl-CoA + sn-glycerol-3-phosphate => 1-acylglycerol-3P-10,13,16,19-doco + CoA  (cytosol)
   Genes: GPAT2 or GPAM or GPAT4 or GPAT3
   Evidence: PMID 12573444, 17170135, 17389595

53. HMR_0533, EC 2.3.1.15
   12,15,18,21-tetracosatetraenoyl-CoA + sn-glycerol-3-phosphate => 1-acylglycerol-3P-12,15,18,21-tetra + CoA  (cytosol)
   Genes: GPAT2 or GPAM or GPAT4 or GPAT3
   Evidence: PMID 12573444, 17170135, 17389595

54. HMR_0534, EC 2.3.1.15
   linoleoyl-CoA + sn-glycerol-3-phosphate => 1-acylglycerol-3P-lin + CoA  (cytosol)
   Genes: GPAT2 or GPAM or GPAT4 or GPAT3
   Evidence: PMID 12573444, 17170135, 17389595

55. HMR_0535, EC 2.3.1.15
   gamma-linolenoyl-CoA + sn-glycerol-3-phosphate => 1-acylglycerol-3P-gamma-lin + CoA  (cytosol)
   Genes: GPAT2 or GPAM or GPAT4 or GPAT3
   Evidence: PMID 12573444, 17170135, 17389595

56. HMR_0536, EC 2.3.1.15
   dihomo-gamma-linolenoyl-CoA + sn-glycerol-3-phosphate => 1-acylglycerol-3P-dihomo-gamma + CoA  (cytosol)
   Genes: GPAT2 or GPAM or GPAT4 or GPAT3
   Evidence: PMID 12573444, 17170135, 17389595

57. HMR_0537, EC 2.3.1.15
   arachidonyl-CoA + sn-glycerol-3-phosphate => 1-acylglycerol-3P-arach + CoA  (cytosol)
   Genes: GPAT2 or GPAM or GPAT4 or GPAT3
   Evidence: PMID 12573444, 17170135, 17389595

58. HMR_0538, EC 2.3.1.15
   (7Z,10Z,13Z,16Z)-docosatetraenoyl-CoA + sn-glycerol-3-phosphate => 1-acylglycerol-3P-7,10,13,16-docosa + CoA  (cytosol)
   Genes: GPAT2 or GPAM or GPAT4 or GPAT3
   Evidence: PMID 12573444, 17170135, 17389595

59. HMR_0539, EC 2.3.1.15
   (9Z,12Z,15Z,18Z)-tetracosatetraenoyl-CoA + sn-glycerol-3-phosphate => 1-acylglycerol-3P-9,12,15,18-tetraco + CoA  (cytosol)
   Genes: GPAT2 or GPAM or GPAT4 or GPAT3
   Evidence: PMID 12573444, 17170135, 17389595

60. HMR_0540, EC 2.3.1.15
   (6Z,9Z,12Z,15Z,18Z)-tetracosapentaenoyl-CoA + sn-glycerol-3-phosphate => 1-acylglycerol-3P-6,9,12,15,18-tetraco + CoA  (cytosol)
   Genes: GPAT2 or GPAM or GPAT4 or GPAT3
   Evidence: PMID 12573444, 17170135, 17389595

61. HMR_0541, EC 2.3.1.15
   (4Z,7Z,10Z,13Z,16Z)-docosapentaenoyl-CoA + sn-glycerol-3-phosphate => 1-acylglycerol-3P-4,7,10,13,16-docosa + CoA  (cytosol)
   Genes: GPAT2 or GPAM or GPAT4 or GPAT3
   Evidence: PMID 12573444, 17170135, 17389595

62. HMR_0542, EC 2.3.1.15
   (11Z,14Z)-eicosadienoyl-CoA + sn-glycerol-3-phosphate => 1-acylglycerol-3P-11,14-eicosa + CoA  (cytosol)
   Genes: GPAT2 or GPAM or GPAT4 or GPAT3
   Evidence: PMID 12573444, 17170135, 17389595

63. HMR_0543, EC 2.3.1.15
   (13Z,16Z)-docosadienoyl-CoA + sn-glycerol-3-phosphate => 1-acylglycerol-3P-13,16-docosa + CoA  (cytosol)
   Genes: GPAT2 or GPAM or GPAT4 or GPAT3
   Evidence: PMID 12573444, 17170135, 17389595

64. HMR_0544, EC 2.3.1.15
   10,13,16-docosatrienoyl-CoA + sn-glycerol-3-phosphate => 1-acylglycerol-3P-10,13,16-docosa + CoA  (cytosol)
   Genes: GPAT2 or GPAM or GPAT4 or GPAT3
   Evidence: PMID 12573444, 17170135, 17389595

65. HMR_0673, EC 2.7.1.94
   1-acylglycerol-LD-TG1 pool + ATP => ADP + H+ + 1-acylglycerol-3P pool  (cytosol)
   Genes: AGK

66. HMR_0588, EC 2.3.1.51
   1-acylglycerol-3P pool + acyl-CoA pool => CoA + phosphatidate-LD-TAG pool  (cytosol)
   Genes: AGPAT4 or MBOAT1 or AGPAT5 or MBOAT2 or AGPAT1 or ABHD5 or AGPAT2 or AGPAT3 or LCLAT1
   Evidence: PMID 16620771

67. HMR_0596, EC 3.1.3.4
   H2O + phosphatidate-LD-TAG pool => 1,2-diacylglycerol-LD-TAG pool + Pi  (cytosol)
   Genes: LPIN3 or PLPP3 or PLPPR4 or PLPPR3 or PLPPR2 or PLPP2 or PLPP4 or LPIN1 or PLPP5 or PLPP1 or LPIN2
   Evidence: PMID 15258914, 8403799

68. HMR_0674, EC 2.7.1.94
   1-acylglycerol-LD-PC pool + ATP => ADP + H+ + 1-acylglycerol-3P pool  (cytosol)
   Genes: AGK

69. HMR_0675, EC 2.7.1.94
   1-acylglycerol-LD-PE pool + ATP => ADP + H+ + 1-acylglycerol-3P pool  (cytosol)
   Genes: AGK

70. HMR_0676, EC 2.7.1.94
   1-acylglycerol-LD-PS pool + ATP => ADP + H+ + 1-acylglycerol-3P pool  (cytosol)
   Genes: AGK

71. HMR_0677, EC 2.7.1.94
   1-acylglycerol-LD-PI pool + ATP => ADP + H+ + 1-acylglycerol-3P pool  (cytosol)
   Genes: AGK

72. Acylglycerol Kinase, EC 2.7.1.94
   1-acylglycerol-LD-SM pool + ATP => ADP + H+ + 1-acylglycerol-3P pool  (cytosol)
   Genes: AGK

73. HMR_4296, EC 4.2.3.2
   ethanolamine-phosphate + H2O => acetaldehyde + H+ + NH3 + Pi  (cytosol)
   Genes: ENSMODG00000004073 or ETNPPL
   Evidence: PMID 5498429

74. HMR_4390, EC 3.1.3.1
   DHAP + H2O <=> glycerone + Pi  (extracellular)
   Genes: LOC100022318 or ALPL or ENSMODG00000043169
   Evidence: PMID 1730777, 3042787

75. HMR_5254, EC 3.1.1.4
   H2O + PC-LD pool => 2-lysolecithin pool + H+ + fatty acid pool  (lysosome)
   Genes: PLA2G12B or PLA2G1B or PLA2G10 or PLA2G12A or PLA2G3 or PLA2G4A or ENSMODG00000013311 or LOC100029998 or PLB1 or ENSMODG00000015910 or PLA2G2F or PLA2G4D or PLA2G4E or PLA2G6 or ENSMODG00000023685 or ENSMODG00000023936 or ENSMODG00000025569 or PLA2G2D or PLA2G2C or ENSMODG00000044194
   Evidence: PMID 11275266, 14744027, 7356635

76. HMR_7599, EC 2.7.8.1
   1-alkyl-2-acylglycerol + CDP-ethanolamine => 1-alkyl-2-acylglycerophosphoethanolamine + CMP + H+  (cytosol)
   Genes: CEPT1 or SELENOI

Subsystem: Glycerolipid metabolism